A KEGG organism pathway
Organism: Streptomyces atratus (Prokaryotes > Bacteria > Actinomycetota > Streptomyces)
Genes are placed on KEGG's reference pathway by orthology. The organism may not use every step.
Only part of this genome's gene assignments is listed here.

Reactions:
- Dolichyl phosphate D-mannose + [Protein]-L-serine => (Man)1 (Ser/Thr)1. Dolichyl phosphate D-mannose + [Protein]-L-serine <=> Dolichyl phosphate + G13027 (R07620, EC 2.4.1.109). Catalysed by dolichyl-phosphate-mannose-protein mannosyltransferase: C5746_17265.

This pathway is Mannose type O-glycan biosynthesis - Streptomyces atratus.
KEGG pathway sata00515
Class: Metabolism > Glycan biosynthesis and metabolism

Biosynthesis of mammalian O-mannosyl glycans is initiated by the transfer of mannose from mannose-P-Dol to serine or threonine residue, followed by extensions with N-acetylglucosamine (GlcNAc) and galactose (Gal) to generate core M1, M2 and M3 glycans. Core M1 and M2 glycans can then be further attached by fucose residues, sialic acid terminals and sulfatded glucuroinc acid terminals. Core M3 glycan is involved in the synthesis of alpha-dystroglycan, a heavily glycosylated protein found in muscle and brain tissues. Core M3 glycan contains a tandem repeat of ribitol 5-phosphate (Rbo5P) and -alpha3-GlcA-beta3-Xyl- repeating structures. Defects of genes encoding core glycans and modified core M3 glycans are associated with various congenital diseases, such as muscular dystrophies caused by reduced O-mannosylation of alpha-dystroglycan in skeletal muscles.
